Methionine Biosynthesis (SMP0394808)

Organism: Helicobacter cinaedi CCUG 18818 = ATCC BAA-847
Category: Metabolite Pathway / Metabolic
Propagated by homology from SMP0000834

Summary
This pathway shows the biosynthesis of methionine, which is an energy-costly process. Lysine biosynthesis produces L-Aspartate-semialdehyde, which later on is catalyzed to L-homoserine by bifunctional aspartokinase (also named homoserine dehydrogenase) 1 and 2. Homoserine is then activated by O-succinylation to form O-succinyl-L-homoserine via homoserine O-succinyltransferase (metA). Combining with L-cysteine, O-succinyl-L-homoserine form L-cystathionine and succinic acid by cystathionine gamma-synthase (metB). Cleavage of L-cystathionine by cystathionine beta-lyase (metC) or Protein MalY(as ) generates two small molecules: homocysteine and 2-aminoprop-2-enoate. Methionine synthase(MetH) or 5-methyltetrahydropteroyltriglutamate--homocysteine methyltransferase(MetE) will catalyzehomocysteine to form the final product: methionine. In E.coli, MetH can only function with existence of cobalamin (Vitamin B12), which can be available in the guy; without cobalamin, MetE will not be repressed so that it will catalyze the methionine. Methionine can be transported out of cell (into periplasmic space) by leucine efflux transporter.

Compounds and other labels in the diagram
2-aminoprop-2-enoate; Homocysteine; L-Aspartate-semialdehyde; L-Cystathionine; L-Cysteine; L-Homoserine; L-Methionine;  N5-methyl--tetrahydropteroyl tri-L-glutamate; NADP; NADPH; O-succinyl-L-homoserine; Protein; S-Methylmethionine; Succinic acid; Succinyl-CoA; Tetrahydropteroyltri-L-glutamate